Organism: Solanum tuberosum
Source: MapMan bin assignment (PLAZA 5.0)

Genes assigned to this bin (1):
- LOC102600992 (peptidyl-tRNA hydrolase, mitochondrial)

MapMan bin: RNA processing > organelle machinery > pre-mRNA splicing > plastidial RNA splicing > group-II intron splicing > cPTH splicing factor
Identifier: 16.11.4.1.1.10
Parent bin: RNA processing > organelle machinery > pre-mRNA splicing > plastidial RNA splicing > group-II intron splicing
